Formaldehyde assimilation via RuMP pathway in Dubosiella newyorkensis

Class: One-carbon metabolism. Proteins placed by automatic annotation (unreviewed entries).

Sub-pathway: D-fructose 6-phosphate from D-ribulose 5-phosphate and formaldehyde
Step 1 of 2: 3-hexulose-6-phosphate synthase (EC 4.1.2.43). Genes: BO225_10880 (A0A1U7NK43)
  D-ribulose 5-phosphate + formaldehyde = D-arabino-hex-3-ulose 6-phosphate [RHEA:25201]
